Pathway: Inositol phosphate metabolism - Oceaniferula spumae
KEGG pathway osu00562
Organism: Oceaniferula spumae (Prokaryotes > Bacteria > Verrucomicrobiota > Oceaniferula)
Projected from a reference pathway through KEGG orthologs, so not all of it need apply to this organism.
Class: Metabolism > Carbohydrate metabolism

Reactions
* 1D-myo-Inositol 3-phosphate => myo-Inositol. 1D-myo-Inositol 3-phosphate + H2O <=> myo-Inositol + Orthophosphate (R01187, EC 3.1.3.25). Catalysed by myo-inositol-1(or 4)-monophosphatase: hisN_1 (NT6N_03270), hisN_2 (NT6N_10250).
* Inositol 1-phosphate => myo-Inositol. Inositol 1-phosphate + H2O <=> myo-Inositol + Orthophosphate (R01185, EC 3.1.3.25). Catalysed by myo-inositol-1(or 4)-monophosphatase: hisN_1, hisN_2.
* Glycerone phosphate => D-Glyceraldehyde 3-phosphate. D-Glyceraldehyde 3-phosphate <=> Glycerone phosphate (R01015, EC 5.3.1.1). Catalysed by triosephosphate isomerase (TIM): tpiA (NT6N_33780).
* myo-Inositol 4-phosphate => myo-Inositol. myo-Inositol 4-phosphate + H2O <=> myo-Inositol + Orthophosphate (R01186, EC 3.1.3.25). Catalysed by myo-inositol-1(or 4)-monophosphatase: hisN_1, hisN_2.
